Pentose phosphate pathway in Micavibrio aeruginosavorus ARL 13
Subsystem of EMBL GEMs Micavibrio aeruginosavorus ARL 13, a genome-scale metabolic model of Micavibrio aeruginosavorus ARL 13. It holds 8 reactions and 7 genes.
The model file names no subsystems; reactions are grouped by the subsystem or pathway that their identifiers have in BiGG, VMH, KEGG or MetaCyc, so a group may be only a fragment of its pathway.

1. Glucose 6 phosphate isomerase (G6PI), EC 5.3.1.9
   D-Glucose 6-phosphate <-> Beta D glucose 6 phosphate  (cytosol)
   Genes: WP_014103626.1

2. Ribose-5-phosphate isomerase (RPI), EC 5.3.1.6
   Alpha-D-Ribose 5-phosphate <-> D-Ribulose 5-phosphate  (cytosol)
   Genes: WP_014102540.1

3. Ribulose 5-phosphate 3-epimerase (RPE), EC 5.1.3.1
   D-Ribulose 5-phosphate <-> D-Xylulose 5-phosphate  (cytosol)
   Genes: WP_014101905.1

4. Transketolase (TKT1), EC 2.2.1.1
   Alpha-D-Ribose 5-phosphate + D-Xylulose 5-phosphate <-> Glyceraldehyde 3-phosphate + Sedoheptulose 7-phosphate  (cytosol)
   Genes: WP_081463093.1

5. Transaldolase (TALA), EC 2.2.1.2
   Glyceraldehyde 3-phosphate + Sedoheptulose 7-phosphate <-> D-Erythrose 4-phosphate + D-Fructose 6-phosphate  (cytosol)
   Genes: WP_014102225.1

6. Sedoheptulose 1,7-bisphosphate D-glyceraldehyde-3-phosphate-lyase (FBA3), EC 4.1.2.13
   Sedoheptulose 1,7-bisphosphate <-> Dihydroxyacetone phosphate + D-Erythrose 4-phosphate  (cytosol)
   Genes: WP_014102707.1

7. Transketolase (TKT2), EC 2.2.1.1
   D-Erythrose 4-phosphate + D-Xylulose 5-phosphate <-> D-Fructose 6-phosphate + Glyceraldehyde 3-phosphate  (cytosol)
   Genes: WP_081463093.1

8. Phosphofructokinase (s7p) (PFK_3), EC 2.7.1.11
   ATP + Sedoheptulose 7-phosphate -> ADP + H+ + Sedoheptulose 1,7-bisphosphate  (cytosol)
   Genes: WP_014102523.1